MapMan bin: Cell wall organisation > cellulose > cellulose synthase complex (CSC) > CSC assembly > regulatory protein (STELLO)
Species: Tripterygium wilfordii
Database: MapMan bin assignment (PLAZA 5.0)
Identifier: 21.1.1.2.1
Parent bin: Cell wall organisation > cellulose > cellulose synthase complex (CSC) > CSC assembly

Genes assigned to this bin (2):
- TWI74G1194
- TWI77G0711
